Amino acid biosynthesis

Organism: Arachis duranensis
Source: Plant Reactome R-ADU-5655122; GO: amino acid biosynthetic process (GO:0008652)

Inferred computationally, by protein orthology, from the curated rice pathway; names of forms and residue numbers follow that pathway's proteins.

Parent pathway: Amino acid metabolism
Contains the pathways:
- Alanine biosynthesis III
- Beta-alanine biosynthesis I
- Beta-alanine biosynthesis II
- Beta-alanine biosynthesis III
- Beta-alanine betaine biosynthesis
- Arginine biosynthesis
- Arginine biosynthesis II (acetyl cycle)
- Arginine degradation
- Asparagine biosynthesis
- Asparagine biosynthesis III
- Aspartate biosynthesis I
- Canavanine biosynthesis
- Citrulline biosynthesis
- Cysteine biosynthesis I
- Glutamate biosynthesis I
- Glutamate biosynthesis IV
- Glutamate biosynthesis V
- Glutamine biosynthesis I
- Glycine biosynthesis I
- Histidine biosynthesis I
- Homocysteine biosynthesis
- Homoserine biosynthesis
- Isoleucine biosynthesis from threonine
- Leucine biosynthesis
- Lysine biosynthesis I
- Lysine biosynthesis II
- Lysine biosynthesis VI
- Methionine biosynthesis II
- Ornithine biosynthesis
- Phenylalanine biosynthesis I
- Tryptophan biosynthesis
- Proline biosynthesis I
- Proline biosynthesis V (from arginine)
- Threonine biosynthesis from homoserine
- Valine biosynthesis
- Chorismate biosynthesis
- Glycine betaine biosynthesis III

Participating genes (sub-pathways included) (164): Aradu.01SQW, Aradu.020AG, Aradu.02IKD, Aradu.094MD, Aradu.142E0, Aradu.149WS, Aradu.168ME, Aradu.16RQU, Aradu.17HPD, Aradu.18W20, Aradu.1D475, Aradu.1G6QS, Aradu.1P7F8, Aradu.2H2I5, Aradu.2P8EW, Aradu.2Q562, Aradu.348PZ, Aradu.35Z4P, Aradu.3C2UU, Aradu.3C582, Aradu.3D2PD, Aradu.3HF0R, Aradu.3V31S, Aradu.41HRG, Aradu.4707K, Aradu.48NPB, Aradu.4KE1C, Aradu.4V0ZJ, Aradu.51556, Aradu.51DJW, Aradu.51WYZ, Aradu.52DEQ, Aradu.54WNJ, Aradu.5IQ6T, Aradu.623Y7, Aradu.637TZ, Aradu.6HM8F, Aradu.6I85B, Aradu.6N08G, Aradu.6XW4F, Aradu.707UY, Aradu.7D15Q, Aradu.7X3HU, Aradu.9B3W7, Aradu.9BY1S, Aradu.9KR71, Aradu.9Z0KG, Aradu.A0Z5X, Aradu.A336V, Aradu.A8B4S, Aradu.A9E1A, Aradu.AJX1D, Aradu.AL80D, Aradu.AP88K, Aradu.AVD8P, Aradu.B4WYP, Aradu.B8U61, Aradu.BGK3K, Aradu.BM9RZ, Aradu.C24KQ, Aradu.C674J, Aradu.CK4R0, Aradu.CKZ6B, Aradu.CMI46, Aradu.CV8C4, Aradu.D9QX6, Aradu.DL5AX, Aradu.E7E3E, Aradu.EHC6P, Aradu.F0IZ7, Aradu.F2BXY, Aradu.F4EXD, Aradu.F5D10, Aradu.F9JCM, Aradu.FC5JP, Aradu.FH7I5, Aradu.FP3UD, Aradu.FPV9N, Aradu.FT3VE, Aradu.G0SZF, Aradu.G318V, Aradu.G6IK8, Aradu.GKD3R, Aradu.GLM5E, Aradu.GP04Q, Aradu.H26ZU, Aradu.HC4I0, Aradu.HZK0U, Aradu.I0KNH, Aradu.I9RLC, Aradu.IEK57, Aradu.II7B4, Aradu.IR1JZ, Aradu.IW9VR, Aradu.IY93L, Aradu.J1AYY, Aradu.JFD8S, Aradu.JQ7JG, Aradu.K65B5, Aradu.KZ4HC, Aradu.LF7PI, Aradu.M3LAX, Aradu.M6SLA, Aradu.M73X9, Aradu.M77JY, Aradu.MA8XX, Aradu.MNQ43, Aradu.MRR38, Aradu.MUM0J, Aradu.N7LX6, Aradu.NCJ0H, Aradu.NKE3U, Aradu.NY5CH, Aradu.P7XZK, Aradu.PIJ3J, Aradu.PP8TF, Aradu.PX1XB, Aradu.Q350M, Aradu.Q3X7M, Aradu.Q6P6Q, Aradu.QD844, Aradu.QS47N, Aradu.R65GQ, Aradu.RK7RG, Aradu.RKM5L, Aradu.RR91N, Aradu.RYC13, Aradu.S28JQ, Aradu.SIK9X, Aradu.SR3CA, Aradu.SV33Z, Aradu.SYE5N, Aradu.TG268, Aradu.TL35C, Aradu.TQB20, Aradu.U5M8T, Aradu.U8IBL, Aradu.UC2R1, Aradu.URD4R, Aradu.V8HSY, Aradu.VDR5X, Aradu.VQ8JE, Aradu.VXG8Q, Aradu.W72XI, Aradu.W74J4, Aradu.W80F3, Aradu.W88FU, Aradu.W8L28, Aradu.WLL49, Aradu.X1Y61, Aradu.X2HBL, Aradu.X32YA, Aradu.X6VZP, Aradu.XLG3S, Aradu.XU23G, Aradu.Y017B, Aradu.Y47QS, Aradu.YK06D, Aradu.YU82F, Aradu.YW1KQ, Aradu.Z4QII, Aradu.ZBZ36, Aradu.ZL9WR, Aradu.ZMY0L